Organism: Mytilus coruscus. Proteins placed by automatic annotation (unreviewed entries).

Member: tetrahydrofolate synthase (EC 6.3.2.17). Genes: MCOR_12750 (A0A6J8AXN6)
  (6S)-5,6,7,8-tetrahydrofolyl-(gamma-L-Glu)(n) + L-glutamate + ATP = (6S)-5,6,7,8-tetrahydrofolyl-(gamma-L-Glu)(n+1) + ADP + phosphate + H(+) [RHEA:10580]

Pathway: tetrahydrofolylpolyglutamate biosynthesis (cofactor biosynthesis) in Mytilus coruscus.
